Organism: Nonomuraea jiangxiensis. Proteins placed by automatic annotation (unreviewed entries).

Member: glucose-1-phosphate adenylyltransferase (EC 2.7.7.27). Genes: glgC (SAMN05421869_102644, A0A1G8DR61)
  alpha-D-glucose 1-phosphate + ATP + H(+) = ADP-alpha-D-glucose + diphosphate [RHEA:12120]
Member: maltokinase (EC 2.7.1.175). Genes: SAMN05421869_126131 (A0A1G9KIY0)
  D-maltose + ATP = alpha-maltose 1-phosphate + ADP + H(+) [RHEA:31915]
Other members. Genes: glgB (SAMN05421869_126128, A0A1G9KJ37)

Pathway: glycogen biosynthesis (glycan biosynthesis) in Nonomuraea jiangxiensis.
